# Biotin metabolism - Trichothermofontia sichuanensis
KEGG pathway tsz00780
Organism: Trichothermofontia sichuanensis (Prokaryotes > Bacteria > Cyanobacteriota > Trichothermofontia)
Projected from a reference pathway through KEGG orthologs, so not all of it need apply to this organism.
Class: Metabolism > Metabolism of cofactors and vitamins

Biotin (vitamin H or vitamin B7) is the essential cofactor of biotin-dependent carboxylases, such as pyruvate carboxylase and acetyl-CoA carboxylase. Mammals cannot synthesize biotin, while in bacteria, fungi, and plants it is synthesized from pimelate thioester through different pathways. In E. coli and many organisms, pimelate thioester is derived from malonyl-ACP. The pathway starts with the methylation to malonyl-ACP methyl ester, followed by the fatty acid chain elongation cycle to form pimeloyl-ACP methyl ester, which is then demethylated to form pimeloyl-ACP. Pimeloyl-ACP is converted to biotin through the final four steps in the biotin bicyclic ring assembly, which are conserved among biotin-producing organisms. In B. subtilis, biotin is derived from pimeloyl-ACP formed by oxidative cleavage of long-chain acyl-ACPs. Some bacteria synthesize biotin from pimeloyl-CoA derived from pimelate. Biotin is covalently attached to biotin-dependent carboxylase by biotin protein ligase, also known as holocarboxylase synthase in mammals, to form an active holocarboxylase. After degradation of the biotinylated carboxylase into biocytin, it is further degraded by biotinidase to release free biotin, which is recycled in holocarboxylase synthesis. Biotin is catabolized by beta-oxidation of the valeric acid side chain or oxidation of sulfur in the heterocyclic ring.

## Pimeloyl-ACP biosynthesis, BioC-BioH pathway, malonyl-ACP => pimeloyl-ACP (module M00572, complete in this genome)
Step 1: Malonyl-[acyl-carrier protein] => Malonyl-[acp] methyl ester. S-Adenosyl-L-methionine + Malonyl-[acyl-carrier protein] <=> S-Adenosyl-L-homocysteine + Malonyl-[acp] methyl ester (R09543, EC 2.1.1.197). Catalysed by malonyl-CoA O-methyltransferase: OOK60_00380.
Step 2: Malonyl-[acp] methyl ester => 3-Ketoglutaryl-[acp] methyl ester. Malonyl-[acp] methyl ester + Malonyl-[acyl-carrier protein] <=> 3-Ketoglutaryl-[acp] methyl ester + CO2 + Acyl-carrier protein (R10115, EC 2.3.1.179). Catalysed by 3-oxoacyl-[acyl-carrier-protein] synthase II: fabF (OOK60_00985).
Step 3: 3-Ketoglutaryl-[acp] methyl ester => 3-Hydroxyglutaryl-[acp] methyl ester. 3-Ketoglutaryl-[acp] methyl ester + NADPH + H+ <=> 3-Hydroxyglutaryl-[acp] methyl ester + NADP+ (R10116, EC 1.1.1.100). Catalysed by 3-oxoacyl-[acyl-carrier protein] reductase: fabG (OOK60_02340).
Step 4: 3-Hydroxyglutaryl-[acp] methyl ester => Enoylglutaryl-[acp] methyl ester. 3-Hydroxyglutaryl-[acp] methyl ester <=> Enoylglutaryl-[acp] methyl ester + H2O (R10117, EC 4.2.1.59). Catalysed by 3-hydroxyacyl-[acyl-carrier-protein] dehydratase: fabZ (OOK60_08765).
Step 5: Enoylglutaryl-[acp] methyl ester => Glutaryl-[acp] methyl ester. Enoylglutaryl-[acp] methyl ester + NADPH + H+ <=> Glutaryl-[acp] methyl ester + NADP+ (R10118, EC 1.3.1.10). Catalysed by enoyl-[acyl-carrier protein] reductase I: fabI (OOK60_10060).
Step 6: Glutaryl-[acp] methyl ester => 3-Ketopimeloyl-[acp] methyl ester. Glutaryl-[acp] methyl ester + Malonyl-[acyl-carrier protein] <=> 3-Ketopimeloyl-[acp] methyl ester + CO2 + Acyl-carrier protein (R10119, EC 2.3.1.179). Catalysed by 3-oxoacyl-[acyl-carrier-protein] synthase II: fabF.
Step 7: 3-Ketopimeloyl-[acp] methyl ester => 3-Hydroxypimeloyl-[acp] methyl ester. 3-Ketopimeloyl-[acp] methyl ester + NADPH + H+ <=> 3-Hydroxypimeloyl-[acp] methyl ester + NADP+ (R10120, EC 1.1.1.100). Catalysed by 3-oxoacyl-[acyl-carrier protein] reductase: fabG.
Step 8: 3-Hydroxypimeloyl-[acp] methyl ester => Enoylpimeloyl-[acp] methyl ester. 3-Hydroxypimeloyl-[acp] methyl ester <=> Enoylpimeloyl-[acp] methyl ester + H2O (R10121, EC 4.2.1.59). Catalysed by 3-hydroxyacyl-[acyl-carrier-protein] dehydratase: fabZ.
Step 9: Enoylpimeloyl-[acp] methyl ester => Pimeloyl-[acyl-carrier protein] methyl ester. Enoylpimeloyl-[acp] methyl ester + NADPH + H+ <=> Pimeloyl-[acyl-carrier protein] methyl ester + NADP+ (R10122, EC 1.3.1.10). Catalysed by enoyl-[acyl-carrier protein] reductase I: fabI.
Step 10: Pimeloyl-[acyl-carrier protein] methyl ester => Pimeloyl-[acyl-carrier protein]. Pimeloyl-[acyl-carrier protein] methyl ester + H2O <=> Pimeloyl-[acyl-carrier protein] + Methanol (R09725, EC 3.1.1.85). Catalysed by pimeloyl-[acyl-carrier protein] methyl ester esterase: OOK60_00375.

## Biotin biosynthesis, pimeloyl-ACP/CoA => biotin (module M00123, complete in this genome)
Step 1: Pimeloyl-[acyl-carrier protein] => 8-Amino-7-oxononanoate. Pimeloyl-[acyl-carrier protein] + L-Alanine <=> 8-Amino-7-oxononanoate + Acyl-carrier protein + CO2 (R10124, EC 2.3.1.47). Catalysed by 8-amino-7-oxononanoate synthase: bioF (OOK60_00370).
Step 2: New starting compound: Pimeloyl-CoA => 8-Amino-7-oxononanoate. Pimeloyl-CoA + L-Alanine <=> 8-Amino-7-oxononanoate + CoA + CO2 (R03210, EC 2.3.1.47). Catalysed by 8-amino-7-oxononanoate synthase: bioF.
Step 3: 8-Amino-7-oxononanoate => 7,8-Diaminononanoate. S-Adenosyl-L-methionine + 8-Amino-7-oxononanoate <=> S-Adenosyl-4-methylthio-2-oxobutanoate + 7,8-Diaminononanoate (R03231, EC 2.6.1.62). Catalysed by adenosylmethionine---8-amino-7-oxononanoate aminotransferase: bioA (OOK60_14725).
Step 4: 7,8-Diaminononanoate => Dethiobiotin. ATP + 7,8-Diaminononanoate + CO2 <=> ADP + Orthophosphate + Dethiobiotin (R03182, EC 6.3.3.3). Catalysed by dethiobiotin synthetase: OOK60_06370, bioD (OOK60_14730).
Step 5: Dethiobiotin => Biotin. Dethiobiotin + Sulfur donor + 2 S-Adenosyl-L-methionine + 2 e- + 2 H+ <=> Biotin + 2 L-Methionine + 2 5'-Deoxyadenosine (R01078, EC 2.8.1.6). Catalysed by biotin synthase: bioB (OOK60_03670).

## Further reactions
* 8-Amino-7-(carboxyamino)nonanoate => Dethiobiotin. 8-Amino-7-(carboxyamino)nonanoate + ATP <=> Dethiobiotin + ADP + Orthophosphate (R12934, EC 6.3.3.3). Catalysed by dethiobiotin synthetase: OOK60_06370, bioD.
* Biotin => Biotinyl-5'-AMP. ATP + Biotin <=> Diphosphate + Biotinyl-5'-AMP (R01074, EC 6.3.4.15). Catalysed by BirA family transcriptional regulator, biotin operon repressor / biotin---[acetyl-CoA-carboxylase] ligase: OOK60_06760.
* Biotinyl-5'-AMP => Holo-[carboxylase]. Biotinyl-5'-AMP + Apo-[carboxylase] <=> AMP + Holo-[carboxylase] (R05145, EC 6.3.4.15). Catalysed by BirA family transcriptional regulator, biotin operon repressor / biotin---[acetyl-CoA-carboxylase] ligase: OOK60_06760.

## Modules complete in this genome
* Biotin biosynthesis, pimeloyl-ACP/CoA => biotin (M00123)
* Pimeloyl-ACP biosynthesis, BioC-BioH pathway, malonyl-ACP => pimeloyl-ACP (M00572)
